# Carbon fixation in photosynthetic organisms - Vibrio campbellii ATCC BAA-1116
KEGG pathway vca00710
Organism: Vibrio campbellii ATCC BAA-1116 (Prokaryotes > Bacteria > other Gammaproteobacteria > Vibrio)
Derived from the reference map by orthology, which does not show that the pathway is active here.
Class: Metabolism > Energy metabolism

## CAM (Crassulacean acid metabolism), dark (module M00168, complete in this genome)
Step 1: Phosphoenolpyruvate + CO2 => Oxaloacetate. Orthophosphate + Oxaloacetate <=> H2O + Phosphoenolpyruvate + CO2 (R00345, EC 4.1.1.31). Catalysed by phosphoenolpyruvate carboxylase: M892_12400.
Step 2: Oxaloacetate => (S)-Malate. (S)-Malate + NAD+ <=> Oxaloacetate + NADH + H+ (R00342, EC 1.1.1.37). Catalysed by malate dehydrogenase: M892_08890.

## Reductive pentose phosphate cycle (Calvin cycle) (module M00165, partly present)
Step 1: CO2 + D-Ribulose 1,5-bisphosphate => 3-Phospho-D-glycerate. Reaction R00024. No gene is listed for this step.
Step 2: 3-Phospho-D-glycerate => 3-Phospho-D-glyceroyl phosphate. ATP + 3-Phospho-D-glycerate <=> ADP + 3-Phospho-D-glyceroyl phosphate (R01512, EC 2.7.2.3). Catalysed by phosphoglycerate kinase: M892_13300.
Step 3: 3-Phospho-D-glyceroyl phosphate => D-Glyceraldehyde 3-phosphate. D-Glyceraldehyde 3-phosphate + Orthophosphate + NAD+ <=> 3-Phospho-D-glyceroyl phosphate + NADH + H+ (R01061, EC 1.2.1.12). Catalysed by glyceraldehyde 3-phosphate dehydrogenase (phosphorylating): M892_15785, M892_24650.
Step 4: D-Glyceraldehyde 3-phosphate <=> Glycerone phosphate (R01015, EC 5.3.1.1). Catalysed by triosephosphate isomerase (TIM): M892_09305.
Step 5: D-Glyceraldehyde 3-phosphate + Glycerone phosphate => D-Fructose 1,6-bisphosphate. D-Fructose 1,6-bisphosphate <=> Glycerone phosphate + D-Glyceraldehyde 3-phosphate (R01068, EC 4.1.2.13). Catalysed by fructose-bisphosphate aldolase, class II: M892_13305.
Step 6: D-Fructose 1,6-bisphosphate => D-Fructose 6-phosphate. D-Fructose 1,6-bisphosphate + H2O <=> D-Fructose 6-phosphate + Orthophosphate (R00762, EC 3.1.3.11). Catalysed by fructose-1,6-bisphosphatase II: M892_09275; fructose-1,6-bisphosphatase I: M892_08940.
Step 7: D-Fructose 6-phosphate + D-Glyceraldehyde 3-phosphate <=> D-Erythrose 4-phosphate + D-Xylulose 5-phosphate (R01067, EC 2.2.1.1). Catalysed by transketolase: M892_13285, M892_20775.
Step 8: D-Erythrose 4-phosphate + Glycerone phosphate => Sedoheptulose 1,7-bisphosphate. Sedoheptulose 1,7-bisphosphate <=> Glycerone phosphate + D-Erythrose 4-phosphate (R01829, EC 4.1.2.13). Catalysed by fructose-bisphosphate aldolase, class II: M892_13305.
Step 9: From the product of step 7: D-Erythrose 4-phosphate + D-Fructose 6-phosphate => Sedoheptulose 7-phosphate + D-Glyceraldehyde 3-phosphate. Sedoheptulose 7-phosphate + D-Glyceraldehyde 3-phosphate <=> D-Erythrose 4-phosphate + D-Fructose 6-phosphate (R08575, EC 2.2.1.2). Catalysed by transaldolase: M892_20780.
Step 10: From the product of step 8: Sedoheptulose 1,7-bisphosphate => Sedoheptulose 7-phosphate. Reaction R01845. No gene is listed for this step.
Step 11: Sedoheptulose 7-phosphate + D-Glyceraldehyde 3-phosphate <=> D-Ribose 5-phosphate + D-Xylulose 5-phosphate (R01641, EC 2.2.1.1). Catalysed by transketolase: M892_13285, M892_20775.
Step 12: D-Ribose 5-phosphate <=> D-Ribulose 5-phosphate (R01056, EC 5.3.1.6). Catalysed by ribose 5-phosphate isomerase A: M892_13335.
Step 13: From the product of step 11: D-Xylulose 5-phosphate => D-Ribulose 5-phosphate. D-Ribulose 5-phosphate <=> D-Xylulose 5-phosphate (R01529, EC 5.1.3.1). Catalysed by ribulose-phosphate 3-epimerase: M892_12505.
Step 14: D-Ribulose 5-phosphate => D-Ribulose 1,5-bisphosphate. ATP + D-Ribulose 5-phosphate <=> ADP + D-Ribulose 1,5-bisphosphate (R01523, EC 2.7.1.19). Catalysed by phosphoribulokinase: M892_12240.

## Further reactions
  Oxaloacetate => Phosphoenolpyruvate. ATP + Oxaloacetate <=> ADP + Phosphoenolpyruvate + CO2 (R00341, EC 4.1.1.49). Catalysed by phosphoenolpyruvate carboxykinase (ATP): M892_09850.
  (S)-Malate <=> Pyruvate + CO2. (S)-Malate + NADP+ <=> Pyruvate + CO2 + NADPH + H+ (R00216, EC 1.1.1.40). Catalysed by malate dehydrogenase (oxaloacetate-decarboxylating)(NADP+): M892_12370.

## Modules complete in this genome
  CAM (Crassulacean acid metabolism), dark (M00168)
